5-phospho-alpha-D-ribose 1-diphosphate biosynthesis in Zavarzinia aquatilis

Class: Metabolic intermediate biosynthesis. Proteins placed by automatic annotation (unreviewed entries).

Sub-pathway: 5-phospho-alpha-D-ribose 1-diphosphate from D-ribose 5-phosphate (route I)
Step 1 of 1: ribose-phosphate diphosphokinase (EC 2.7.6.1). Genes: prs (DKG74_01255, A0A317EG92)
  D-ribose 5-phosphate + ATP = 5-phospho-alpha-D-ribose 1-diphosphate + AMP + H(+) [RHEA:15609]
